Organism: Gossypium hirsutum
Source: MapMan bin assignment (PLAZA 5.0)

3-ketoacyl-CoA synthase (52):
Gohir.1Z049542, Gohir.D12G119400, Gohir.A12G115800, Gohir.A05G098600, Gohir.D10G218400, Gohir.A13G188400, Gohir.D09G044800, Gohir.D09G056300, Gohir.A05G019700, Gohir.A07G095200, Gohir.D01G004550, Gohir.A03G146400, Gohir.D10G220800, Gohir.D05G098700, Gohir.D02G169600, Gohir.A06G058800, Gohir.A09G057100, Gohir.A01G004700, Gohir.D11G008000, Gohir.A07G134300, Gohir.A05G193500, Gohir.D05G196700, Gohir.A05G292950, Gohir.A10G210100, Gohir.D09G044900,
Gohir.A10G212700, Gohir.A10G118600, Gohir.D05G020800, Gohir.A03G194900, Gohir.D07G099600, Gohir.D06G057100, Gohir.D02G216100, Gohir.A03G078900, Gohir.D10G220701, Gohir.A09G221400, Gohir.D08G144600, Gohir.A09G043400, Gohir.D01G004500, Gohir.A05G351800, Gohir.D13G195400, Gohir.A08G123200, Gohir.D02G094700, Gohir.D10G148000, Gohir.D07G138900, Gohir.A10G212900, Gohir.A06G177600, Gohir.A11G008700, Gohir.A10G212800, Gohir.D09G223500, Gohir.A08G240100,
Gohir.A01G004600, Gohir.D08G260700

Subgroup 2 (18):
Gohir.A01G000800, Gohir.A01G000900, Gohir.A01G178000, Gohir.A02G162900, Gohir.A03G117300, Gohir.A04G099501, Gohir.A06G012200, Gohir.A11G187000, Gohir.A12G032400, Gohir.A12G032450, Gohir.D01G000500, Gohir.D01G000600, Gohir.D01G168800, Gohir.D02G093700, Gohir.D03G017400, Gohir.D06G009600, Gohir.D11G193500, Gohir.D12G040100

MapMan bin: Lipid metabolism > fatty acid biosynthesis > endoplasmic reticulum-localized fatty acid elongase (FAE) system > fatty acid elongation complex > condensing enzyme activities
Identifier: 5.1.6.1.4
Parent bin: Lipid metabolism > fatty acid biosynthesis > endoplasmic reticulum-localized fatty acid elongase (FAE) system > fatty acid elongation complex
Child terms with annotated genes: Lipid metabolism > fatty acid biosynthesis > endoplasmic reticulum-localized fatty acid elongase (FAE) system > fatty acid elongation complex > condensing enzyme activities > 3-ketoacyl-CoA synthase (KCS) (52); Lipid metabolism > fatty acid biosynthesis > endoplasmic reticulum-localized fatty acid elongase (FAE) system > fatty acid elongation complex > condensing enzyme activities > condensing enzyme (ELO) (18)
